A KEGG organism pathway
Organism: Nipponia nippon (crested ibis) (Eukaryotes > Animals > Birds > other Neoaves)
Projected from a reference pathway through KEGG orthologs, so not all of it need apply to this organism.

## Genes
- CXADR (104023344): coxsackievirus and adenovirus receptor [K06788]
- 104015007: T-lymphocyte activation antigen CD80-like [K05412]
- CD86 (104008646): T-lymphocyte activation antigen CD86 [K05413]

Name of this pathway: Virion - Adenovirus - Nipponia nippon (crested ibis)
KEGG pathway nni03267
Class: Genetic Information Processing > Information processing in viruses
